Glycolysis in Senegalimassilia anaerobia

Class: Carbohydrate degradation. Proteins placed by automatic annotation (unreviewed entries).

Sub-pathway: D-glyceraldehyde 3-phosphate and glycerone phosphate from D-glucose
Step 3 of 4: diphosphate--fructose-6-phosphate 1-phosphotransferase (EC 2.7.1.90). Genes: pfp (C1880_02415, A0A369LAI8)
  beta-D-fructose 6-phosphate + diphosphate = beta-D-fructose 1,6-bisphosphate + phosphate + H(+) [RHEA:13613]

Sub-pathway: D-glyceraldehyde 3-phosphate from glycerone phosphate
Step 1 of 1: triose-phosphate isomerase (EC 5.3.1.1). Genes: tpiA (C1880_09210, A0A369L859)
  D-glyceraldehyde 3-phosphate = dihydroxyacetone phosphate [RHEA:18585]

Sub-pathway: pyruvate from D-glyceraldehyde 3-phosphate
Step 2 of 5: phosphoglycerate kinase (EC 2.7.2.3). Genes: pgk (C1880_09215, A0A369L6E1)
  (2R)-3-phosphoglycerate + ATP = (2R)-3-phospho-glyceroyl phosphate + ADP [RHEA:14801]
Step 3 of 5: phosphoglycerate mutase (2,3-diphosphoglycerate-dependent) (EC 5.4.2.11); phosphoglycerate mutase (2,3-diphosphoglycerate-independent) (EC 5.4.2.12). Genes: gpmI (C1880_09205, A0A369L877)
  (2R)-2-phosphoglycerate = (2R)-3-phosphoglycerate [RHEA:15901]
Step 4 of 5: phosphopyruvate hydratase (EC 4.2.1.11). Genes: eno (C1880_08645, A0A369L3I5)
  (2R)-2-phosphoglycerate = phosphoenolpyruvate + H2O [RHEA:10164]
Step 5 of 5: pyruvate kinase (EC 2.7.1.40). Genes: pyk (C1880_02900, A0A369LFE2)
  pyruvate + ATP = phosphoenolpyruvate + ADP + H(+) [RHEA:18157]
